L-methionine biosynthesis via salvage pathway in Falsibacillus pallidus

Class: Amino-acid biosynthesis. Proteins placed by automatic annotation (unreviewed entries).

Sub-pathway: S-methyl-5-thio-alpha-D-ribose 1-phosphate from S-methyl-5'-thioadenosine (hydrolase route)
Step 1 of 2: adenosylhomocysteine nucleosidase (EC 3.2.2.9); methylthioadenosine nucleosidase (EC 3.2.2.16). Genes: mtnN (DFR59_103138, A0A370GK48)
  S-methyl-5'-thioadenosine + H2O = 5-(methylsulfanyl)-D-ribose + adenine [RHEA:13617]
  5'-deoxyadenosine + H2O = 5-deoxy-D-ribose + adenine [RHEA:29859]
  S-adenosyl-L-homocysteine + H2O = S-(5-deoxy-D-ribos-5-yl)-L-homocysteine + adenine [RHEA:17805]
Step 2 of 2: S-methyl-5-thioribose kinase (EC 2.7.1.100). Genes: mtnK (DFR59_101346, A0A370GVI3)
  5-(methylsulfanyl)-D-ribose + ATP = 5-(methylsulfanyl)-alpha-D-ribose 1-phosphate + ADP + H(+) [RHEA:22312]

Sub-pathway: L-methionine from S-methyl-5-thio-alpha-D-ribose 1-phosphate
Step 1 of 6: S-methyl-5-thioribose-1-phosphate isomerase (EC 5.3.1.23). Genes: mtnA (DFR59_101347, A0A370GWN8)
  5-(methylsulfanyl)-alpha-D-ribose 1-phosphate = 5-(methylsulfanyl)-D-ribulose 1-phosphate [RHEA:19989]
Step 2 of 6: methylthioribulose 1-phosphate dehydratase (EC 4.2.1.109). Genes: mtnB (DFR59_101338, A0A370GVZ6)
  5-(methylsulfanyl)-D-ribulose 1-phosphate = 5-methylsulfanyl-2,3-dioxopentyl phosphate + H2O [RHEA:15549]
Step 3 of 6: 2,3-diketo-5-methylthiopentyl-1-phosphate enolase (EC 5.3.2.5). Genes: mtnW (DFR59_101340, A0A370GVX3)
  5-methylsulfanyl-2,3-dioxopentyl phosphate = 2-hydroxy-5-methylsulfanyl-3-oxopent-1-enyl phosphate [RHEA:18769]
Step 4 of 6: 2-hydroxy-3-keto-5-methylthiopentenyl-1-phosphate phosphatase (EC 3.1.3.87). Genes: mtnX (DFR59_101339, A0A370GWP5)
  2-hydroxy-5-methylsulfanyl-3-oxopent-1-enyl phosphate + H2O = 1,2-dihydroxy-5-(methylsulfanyl)pent-1-en-3-one + phosphate [RHEA:14481]
Step 5 of 6: acireductone dioxygenase (Ni(2+)-requiring) (EC 1.13.11.53); acireductone dioxygenase (Fe(2+)-requiring) (EC 1.13.11.54). Genes: mtnD (DFR59_101337, A0A370GVH8)
  1,2-dihydroxy-5-(methylsulfanyl)pent-1-en-3-one + O2 = 3-(methylsulfanyl)propanoate + CO + formate + 2 H(+) [RHEA:14161]
  1,2-dihydroxy-5-(methylsulfanyl)pent-1-en-3-one + O2 = 4-methylsulfanyl-2-oxobutanoate + formate + 2 H(+) [RHEA:24504]
